Organism: Tripterygium wilfordii
Source: MapMan bin assignment (PLAZA 5.0)

Factor (2):
TWI74G0982, TWI77G0792

Carrier protein (2):
TWI73G0102, TWI60G0852

Factor (2):
TWI12G0408, TWI75G1452

Factor (1):
TWI38G0401

MapMan bin: Coenzyme metabolism > iron-sulfur cluster assembly machinery > cytosolic CIA system > transfer phase
Identifier: 7.11.3.2
Parent bin: Coenzyme metabolism > iron-sulfur cluster assembly machinery > cytosolic CIA system
Child terms with annotated genes: Coenzyme metabolism > iron-sulfur cluster assembly machinery > cytosolic CIA system > transfer phase > assembly factor (CIA1) (2); Coenzyme metabolism > iron-sulfur cluster assembly machinery > cytosolic CIA system > transfer phase > carrier protein (CIA2/AE7) (2); Coenzyme metabolism > iron-sulfur cluster assembly machinery > cytosolic CIA system > transfer phase > assembly factor (MMS19) (2); Coenzyme metabolism > iron-sulfur cluster assembly machinery > cytosolic CIA system > transfer phase > assembly factor (NAR1) (1)
